# Cysteine and methionine metabolism - Protaetiibacter larvae
KEGG pathway lyk00270
Organism: Protaetiibacter larvae (Prokaryotes > Bacteria > Actinomycetota > Protaetiibacter)
Derived from the reference map by orthology, which does not show that the pathway is active here.
Class: Metabolism > Amino acid metabolism

Cysteine and methionine are sulfur-containing amino acids. Cysteine is synthesized from serine through different pathways in different organism groups. In bacteria and plants, cysteine is converted from serine (via acetylserine) by transfer of hydrogen sulfide. In animals, methionine-derived homocysteine is used as sulfur source and its condensation product with serine (cystathionine) is converted to cysteine. Cysteine is metabolized to pyruvate in multiple routes. Methionine is an essential amino acid, which animals cannot synthesize. In bacteria and plants, methionine is synthesized from aspartate. S-Adenosylmethionine (SAM), synthesized from methionine and ATP, is a methyl group donor in many important transfer reactions including DNA methylation for regulation of gene expression. SAM may also be used to regenerate methionine in the methionine salvage pathway.

Methionine degradation (module M00035, complete in this genome):
1. L-Methionine => S-Adenosyl-L-methionine. Orthophosphate + Diphosphate + S-Adenosyl-L-methionine <=> ATP + L-Methionine + H2O (R00177, EC 2.5.1.6). Catalysed by S-adenosylmethionine synthetase: FLP23_08910.
2. S-Adenosyl-L-methionine => S-Adenosyl-L-homocysteine. S-Adenosyl-L-methionine + DNA cytosine <=> S-Adenosyl-L-homocysteine + 5-Methylcytosine in DNA (R04858, EC 2.1.1.37). Catalysed by DNA (cytosine-5)-methyltransferase 1: FLP23_01420.
3. S-Adenosyl-L-homocysteine => L-Homocysteine. S-Adenosyl-L-homocysteine + H2O <=> Adenosine + L-Homocysteine (R00192, EC 3.13.2.1). Catalysed by adenosylhomocysteinase: FLP23_00295.
4. L-Serine + L-Homocysteine => L-Cystathionine. L-Serine + L-Homocysteine <=> L-Cystathionine + H2O (R01290, EC 4.2.1.22). Catalysed by cystathionine beta-synthase: FLP23_01130.

Methionine biosynthesis, aspartate => homoserine => methionine (module M00017, partly present):
1. L-Aspartate => 4-Phospho-L-aspartate. ATP + L-Aspartate <=> ADP + 4-Phospho-L-aspartate (R00480, EC 2.7.2.4). Catalysed by aspartate kinase: FLP23_00960.
2. 4-Phospho-L-aspartate => L-Aspartate 4-semialdehyde. L-Aspartate 4-semialdehyde + Orthophosphate + NADP+ <=> 4-Phospho-L-aspartate + NADPH + H+ (R02291, EC 1.2.1.11). Catalysed by aspartate-semialdehyde dehydrogenase: FLP23_00940.
3. L-Aspartate 4-semialdehyde <=> L-Homoserine. L-Homoserine + NAD+ <=> L-Aspartate 4-semialdehyde + NADH + H+ (R01773, EC 1.1.1.3). Catalysed by homoserine dehydrogenase: FLP23_10410. Alternatively: L-Homoserine + NADP+ <=> L-Aspartate 4-semialdehyde + NADPH + H+ (R01775, EC 1.1.1.3). Catalysed by homoserine dehydrogenase: FLP23_10410.
4. L-Homoserine <=> O-Succinyl-L-homoserine. Succinyl-CoA + L-Homoserine <=> CoA + O-Succinyl-L-homoserine (R01777, EC 2.3.1.46). Catalysed by homoserine O-acetyltransferase/O-succinyltransferase: FLP23_10590.
5. O-Succinyl-L-homoserine => L-Cystathionine. O-Succinyl-L-homoserine + L-Cysteine <=> L-Cystathionine + Succinate (R03260, EC 2.5.1.48). Catalysed by cystathionine gamma-synthase: FLP23_01125.
6. From the product of step 3: L-Homoserine => O-Phospho-L-homoserine. ATP + L-Homoserine <=> ADP + O-Phospho-L-homoserine (R01771, EC 2.7.1.39). Catalysed by homoserine kinase: FLP23_10400.
7. O-Phospho-L-homoserine => L-Cystathionine. Reaction R13363. No gene is listed for this step.
8. L-Cystathionine => L-Homocysteine. Reaction R01286. No gene is listed for this step.
9. L-Homocysteine => L-Methionine. 5-Methyltetrahydropteroyltri-L-glutamate + L-Homocysteine <=> Tetrahydropteroyltri-L-glutamate + L-Methionine (R04405, EC 2.1.1.14). Catalysed by 5-methyltetrahydropteroyltriglutamate--homocysteine methyltransferase: metE (FLP23_07560).

Further reactions:
* L-Serine <=> O-Acetyl-L-serine. L-Serine + Acetyl-CoA <=> O-Acetyl-L-serine + CoA (R00586, EC 2.3.1.30). Catalysed by serine O-acetyltransferase: FLP23_05540.
* Methanethiol => L-Methionine. O-Acetyl-L-homoserine + Methanethiol <=> L-Methionine + Acetate (R00651, EC 2.5.1.49). Catalysed by O-acetylhomoserine (thiol)-lyase: FLP23_05275, FLP23_10585.
* L-Homoserine => O-Acetyl-L-homoserine. Acetyl-CoA + L-Homoserine <=> CoA + O-Acetyl-L-homoserine (R01776, EC 2.3.1.31). Catalysed by homoserine O-acetyltransferase/O-succinyltransferase: FLP23_10590.
* O-Acetyl-L-homoserine => L-Homocysteine. O-Acetyl-L-homoserine + Hydrogen sulfide <=> L-Homocysteine + Acetate (R01287, EC 2.5.1.49). Catalysed by O-acetylhomoserine (thiol)-lyase: FLP23_05275, FLP23_10585.
* O-Acetyl-L-homoserine => L-Homocysteine. O-Acetyl-L-homoserine + Thiosulfate + Thioredoxin + H+ <=> L-Homocysteine + Sulfite + Thioredoxin disulfide + Acetate (R02026). Catalysed by cystathionine gamma-synthase: FLP23_01125; O-acetylhomoserine (thiol)-lyase: FLP23_05275, FLP23_10585.
* O-Acetyl-L-homoserine => L-Cystathionine. O-Acetyl-L-homoserine + L-Cysteine <=> L-Cystathionine + Acetate (R03217, EC 2.5.1.48). Catalysed by cystathionine gamma-synthase: FLP23_01125.
* O-Succinyl-L-homoserine => 2-Oxobutanoate. O-Succinyl-L-homoserine + H2O <=> 2-Oxobutanoate + Succinate + Ammonia (R00999, EC 2.5.1.48). Catalysed by cystathionine gamma-synthase: FLP23_01125.
* 2-Oxobutanoate <=> (S)-2-Aminobutanoate. (S)-2-Aminobutanoate + 2-Oxoglutarate <=> 2-Oxobutanoate + L-Glutamate (R10991, EC 2.6.1.42). Catalysed by branched-chain amino acid aminotransferase: FLP23_12125.
* O-Succinyl-L-homoserine => L-Homocysteine. O-Succinyl-L-homoserine + Hydrogen sulfide <=> L-Homocysteine + Succinate (R01288, EC 2.5.1.48). Catalysed by cystathionine gamma-synthase: FLP23_01125.
* Mercaptopyruvate => 3-Mercaptolactate. 3-Mercaptolactate + NAD+ <=> Mercaptopyruvate + NADH + H+ (R03104, EC 1.1.1.27). Catalysed by L-lactate dehydrogenase: FLP23_07815.
* Mercaptopyruvate => Pyruvate. Mercaptopyruvate + Thioredoxin <=> Hydrogen sulfide + Pyruvate + Thioredoxin disulfide (R03105, EC 2.8.1.2). Catalysed by thiosulfate/3-mercaptopyruvate sulfurtransferase: FLP23_05140, FLP23_05155, FLP23_05205, FLP23_05260, FLP23_09180.
* O-Phospho-L-serine <=> 3-Phosphonooxypyruvate. O-Phospho-L-serine + 2-Oxoglutarate <=> 3-Phosphonooxypyruvate + L-Glutamate (R04173, EC 2.6.1.52). Catalysed by phosphoserine aminotransferase: FLP23_04820.
* 3-Phosphonooxypyruvate <=> 3-Phospho-D-glycerate. 3-Phospho-D-glycerate + NAD+ <=> 3-Phosphonooxypyruvate + NADH + H+ (R01513, EC 1.1.1.95). Catalysed by D-3-phosphoglycerate dehydrogenase / 2-oxoglutarate reductase: FLP23_12135.
* (2R)-3-Sulfolactate <=> 3-Sulfopyruvate. (2R)-3-Sulfolactate + NAD+ <=> 3-Sulfopyruvate + NADH + H+ (R07136, EC 1.1.1.37). Catalysed by malate dehydrogenase: FLP23_04405.

Modules complete in this genome:
* Methionine degradation (M00035)
